Pathway: Cationic antimicrobial peptide (CAMP) resistance - Corynebacterium pseudokroppenstedtii
KEGG pathway cpsk01503
Organism: Corynebacterium pseudokroppenstedtii (Prokaryotes > Bacteria > Actinomycetota > Corynebacterium)
Projected from a reference pathway through KEGG orthologs, so not all of it need apply to this organism.
Only part of this genome's gene assignments is listed here.
Class: Human Diseases > Drug resistance: antimicrobial

## Genes
- Q0N40_10820: N-acetylmuramoyl-L-alanine amidase [K01448; EC 3.5.1.28]
